phaeogem Chordaria linearis: ubiquinol-10 biosynthesis (prokaryotic)
Organism: Chordaria linearis
3 reactions and 21 genes.

1. 4-hydroxybenzoate decaprenyltransferase
   all-trans-decaprenyl diphosphate + 4-Hydroxybenzoate => 4-hydroxy-3-decaprenylbenzoate + diphosphate  (cytosol)
   Genes: (C_linearis_contig63_13609_1) or (C_linearis_contig8_15497_1) or (C_linearis_contig8_15498_1)

2. RXN-9235
   S-adenosyl-L-methionine + all trans-decaprenyl-2-methoxy-6-1,4-benzoquinol => H+ + 6-methoxy-3-methyl-2-all-trans-decaprenyl-1,4-benzoquinol + S-adenosyl-L-homocysteine  (cytosol)
   Genes: (C_linearis_contig12_1875_1) or (C_linearis_contig18_4366_1) or (C_linearis_contig21_5382_1) or (C_linearis_contig4_9729_1 and C_linearis_contig6_13208_1 and C_linearis_contig21_5382_1) or (C_linearis_contig1_126_1) or (C_linearis_contig14_2854_1) or (C_linearis_contig76_15167_1) or (C_linearis_contig74_15038_1 and C_linearis_contig74_15037_1) or (C_linearis_contig15_3223_1) or (C_linearis_contig42_10542_1) or (C_linearis_contig74_15038_1) or (C_linearis_contig74_15037_1) or (C_linearis_contig16_3604_1) or (C_linearis_contig6_13170_1)

3. 3-demethylubiquinone-10 3-O-methyltransferase
   S-adenosyl-L-methionine + 3-demethylubiquinol-10 => H+ + ubiquinol-10 + S-adenosyl-L-homocysteine  (cytosol)
   Genes: (C_linearis_contig28_7219_1) or (C_linearis_contig84_16115_1) or (C_linearis_contig29_7314_1 and C_linearis_contig29_7312_1)